Organism: Arabidopsis thaliana
Source: MapMan bin assignment (MapMan store resource 532)

Genes assigned to this bin (1):
- TIM8 (translocase inner membrane subunit 8)

MapMan bin: Protein translocation > mitochondrion > inner mitochondrion membrane TIM22 insertion system > component Tim8
Identifier: 23.2.4.2
Parent bin: Protein translocation > mitochondrion > inner mitochondrion membrane TIM22 insertion system
